Ubiquinone and other terpenoid-quinone biosynthesis - Nothoprocta perdicaria (Chilean tinamou)
KEGG pathway npd00130
Organism: Nothoprocta perdicaria (Chilean tinamou) (Eukaryotes > Animals > Birds > Palaeognathae)
Projected from a reference pathway through KEGG orthologs, so not all of it need apply to this organism.
Class: Metabolism > Metabolism of cofactors and vitamins

## Ubiquinone biosynthesis, eukaryotes, 4-hydroxybenzoate + polyprenyl-PP => ubiquinone (module M00128, complete in this genome)
(1) 4-Hydroxybenzoate + all-trans-Polyprenyl diphosphate => 4-Hydroxy-3-polyprenylbenzoate. all-trans-Polyprenyl diphosphate + 4-Hydroxybenzoate <=> 4-Hydroxy-3-polyprenylbenzoate + Diphosphate (R05000, EC 2.5.1.39). Catalysed by 4-hydroxybenzoate polyprenyltransferase: COQ2 (112951899).
(2) 4-Hydroxy-3-polyprenylbenzoate => 3,4-Dihydroxy-5-polyprenylbenzoate. 4-Hydroxy-3-polyprenylbenzoate + 2 Reduced [2Fe-2S] ferredoxin + Oxygen + 2 H+ <=> 3,4-Dihydroxy-5-polyprenylbenzoate + 2 Oxidized [2Fe-2S] ferredoxin + H2O (R08770, EC 1.14.15.45). Catalysed by 4-hydroxy-3-polyprenylbenzoate 5-hydroxylase / 2-methoxy-6-polyprenylphenol 4-hydroxylase: COQ6 (112958049).
(3) 3,4-Dihydroxy-5-polyprenylbenzoate => 3-Methoxy-4-hydroxy-5-polyprenylbenzoate. 3,4-Dihydroxy-5-polyprenylbenzoate + S-Adenosyl-L-methionine <=> 3-Methoxy-4-hydroxy-5-polyprenylbenzoate + S-Adenosyl-L-homocysteine (R08771, EC 2.1.1.114). Catalysed by polyprenyldihydroxybenzoate methyltransferase / 3-demethylubiquinol 3-O-methyltransferase: COQ3 (112946491).
(4) 3-Methoxy-4-hydroxy-5-polyprenylbenzoate => 2-Polyprenyl-6-methoxyphenol. 3-Methoxy-4-hydroxy-5-polyprenylbenzoate <=> 2-Polyprenyl-6-methoxyphenol + CO2 (R08772, EC 4.1.1.130). Catalysed by 4-hydroxy-3-methoxy-5-polyprenylbenzoate decarboxylase: COQ4 (112956084).
(5) 2-Polyprenyl-6-methoxyphenol => 2-Methoxy-6-all-trans-polyprenyl-1,4-benzoquinol. 2-Polyprenyl-6-methoxyphenol + 2 Reduced [2Fe-2S] ferredoxin + Oxygen + 2 H+ <=> 2-Methoxy-6-all-trans-polyprenyl-1,4-benzoquinol + 2 Oxidized [2Fe-2S] ferredoxin + H2O (R13426, EC 1.14.15.46). Catalysed by 4-hydroxy-3-polyprenylbenzoate 5-hydroxylase / 2-methoxy-6-polyprenylphenol 4-hydroxylase: COQ6.
(6) 2-Methoxy-6-all-trans-polyprenyl-1,4-benzoquinol => 5-Methoxy-2-methyl-3-(all-trans-polyprenyl)benzene-1,4-diol. S-Adenosyl-L-methionine + 2-Methoxy-6-all-trans-polyprenyl-1,4-benzoquinol <=> S-Adenosyl-L-homocysteine + 5-Methoxy-2-methyl-3-(all-trans-polyprenyl)benzene-1,4-diol (R09737, EC 2.1.1.201). Catalysed by 2-methoxy-6-polyprenyl-1,4-benzoquinol methylase: COQ5 (112945834).
(7) 5-Methoxy-2-methyl-3-(all-trans-polyprenyl)benzene-1,4-diol <=> 2-Polyprenyl-3-methyl-6-methoxy-1,4-benzoquinone. Reaction R13456. No gene is listed for this step.
(8) 2-Polyprenyl-3-methyl-6-methoxy-1,4-benzoquinone => 2-Polyprenyl-3-methyl-5-hydroxy-6-methoxy-1,4-benzoquinone. 2-Polyprenyl-3-methyl-6-methoxy-1,4-benzoquinone + NADH + Oxygen <=> 2-Polyprenyl-3-methyl-5-hydroxy-6-methoxy-1,4-benzoquinone + NAD+ + H2O (R13408, EC 1.14.13.253). Catalysed by 3-demethoxyubiquinone 3-hydroxylase (NADH): COQ7 (112960060).
(9) 2-Polyprenyl-3-methyl-5-hydroxy-6-methoxy-1,4-benzoquinone <=> Ubiquinone. 2-Polyprenyl-3-methyl-5-hydroxy-6-methoxy-1,4-benzoquinone + S-Adenosyl-L-methionine <=> Ubiquinone + S-Adenosyl-L-homocysteine (R08781, EC 2.1.1.64). Catalysed by polyprenyldihydroxybenzoate methyltransferase / 3-demethylubiquinol 3-O-methyltransferase: COQ3.

## Further reactions
  5-Methoxy-2-methyl-3-(all-trans-polyprenyl)benzene-1,4-diol => 3-Demethylubiquinol. 5-Methoxy-2-methyl-3-(all-trans-polyprenyl)benzene-1,4-diol + Reduced acceptor + Oxygen <=> 3-Demethylubiquinol + Acceptor + H2O (R12067, EC 1.14.99.60). Catalysed by 3-demethoxyubiquinol 3-hydroxylase: COQ7.
  Vitamin K1 epoxide => Phylloquinone. Phylloquinone + Oxidized dithiothreitol + H2O <=> Vitamin K1 epoxide + Dithiothreitol (R03511, EC 1.17.4.4). Catalysed by vitamin-K-epoxide reductase (warfarin-sensitive): VKORC1L1 (112945368).
  Links 2-Polyprenyl-3-methyl-6-methoxy-1,4-benzoquinone and 2-Polyprenyl-3-methyl-5-hydroxy-6-methoxy-1,4-benzoquinone. 2-Polyprenyl-3-methyl-6-methoxy-1,4-benzoquinone + Reduced acceptor + Oxygen <=> 2-Polyprenyl-3-methyl-5-hydroxy-6-methoxy-1,4-benzoquinone + Acceptor + H2O (R08775, EC 1.14.13.-). Catalysed by 3-demethoxyubiquinol 3-hydroxylase: COQ7.
  2,3-Epoxymenaquinone => Menaquinone. 2,3-Epoxymenaquinone + Dithiothreitol <=> Menaquinone + Oxidized dithiothreitol + H2O (R09992, EC 1.17.4.4). Catalysed by vitamin-K-epoxide reductase (warfarin-sensitive): VKORC1L1.
  L-Tyrosine => 3-(4-Hydroxyphenyl)pyruvate. L-Tyrosine + 2-Oxoglutarate <=> 3-(4-Hydroxyphenyl)pyruvate + L-Glutamate (R00734, EC 2.6.1.5). Catalysed by tyrosine aminotransferase: TAT (112947498).
  3-(4-Hydroxyphenyl)pyruvate => Homogentisate. 3-(4-Hydroxyphenyl)pyruvate + Oxygen <=> Homogentisate + CO2 (R02521, EC 1.13.11.27). Catalysed by 4-hydroxyphenylpyruvate dioxygenase: HPD (112949390).
  2-Hexaprenyl-3-methyl-5-hydroxy-6-methoxy-1,4-benzoquinone => Ubiquinone. 2-Hexaprenyl-3-methyl-5-hydroxy-6-methoxy-1,4-benzoquinone + S-Adenosyl-L-methionine <=> Ubiquinone-6 + S-Adenosyl-L-homocysteine (R02175, EC 2.1.1.64). Catalysed by polyprenyldihydroxybenzoate methyltransferase / 3-demethylubiquinol 3-O-methyltransferase: COQ3.
  S-Adenosyl-L-methionine + 3-Demethylubiquinone-9 <=> S-Adenosyl-L-homocysteine + Ubiquinone-9 (R07235, EC 2.1.1.64). Catalysed by polyprenyldihydroxybenzoate methyltransferase / 3-demethylubiquinol 3-O-methyltransferase: COQ3.
  2-Polyprenyl-6-methoxyphenol + Oxygen <=> 2-Polyprenyl-6-methoxy-1,4-benzoquinone + H2O (R08773, EC 1.14.13.-). Catalysed by 4-hydroxy-3-polyprenylbenzoate 5-hydroxylase / 2-methoxy-6-polyprenylphenol 4-hydroxylase: COQ6.
  2-Polyprenyl-6-methoxy-1,4-benzoquinone + S-Adenosyl-L-methionine <=> 2-Polyprenyl-3-methyl-6-methoxy-1,4-benzoquinone + S-Adenosyl-L-homocysteine (R08774). Catalysed by 2-methoxy-6-polyprenyl-1,4-benzoquinol methylase: COQ5.

## Modules complete in this genome
  Ubiquinone biosynthesis, eukaryotes, 4-hydroxybenzoate + polyprenyl-PP => ubiquinone (M00128)
